Pathway: RNA polymerase - Glycine max (soybean)
KEGG pathway gmx03020
Organism: Glycine max (soybean) (Eukaryotes > Plants > Eudicots > Pea family)
Genes are placed on KEGG's reference pathway by orthology. The organism may not use every step.
Class: Genetic Information Processing > Transcription

Genes
  100779532: DNA-directed RNA polymerase I subunit 1 [K02999; EC 2.7.7.6]
  100812761: DNA-directed RNA polymerase I subunit 2 isoform X4 [K03002; EC 2.7.7.6]
  100814083: DNA-directed RNA polymerase I subunit 2 isoform X1 [K03002; EC 2.7.7.6]
  100812427: DNA-directed RNA polymerase I subunit RPA49 [K03005]
  100778777: DNA-directed RNA polymerase II subunit RPB1-like [K03006; EC 2.7.7.6]
  100804975: DNA-directed RNA polymerase II subunit RPB1 [K03006; EC 2.7.7.6]
  100812506: DNA-directed RNA polymerase II subunit RPB1 [K03006; EC 2.7.7.6]
  100527865: DNA-directed RNA polymerases II, IV and V subunit 11 [K03008]
  100790162: DNA-directed RNA polymerase II subunit RPB2 [K03010; EC 2.7.7.6]
  100810288: DNA-directed RNA polymerase II subunit RPB2 [K03010; EC 2.7.7.6]
  100779047: DNA-directed RNA polymerases II, IV and V subunit 3 [K03011]
  100792565: DNA-directed RNA polymerases II, IV and V subunit 3 [K03011]
  100793057: DNA-directed RNA polymerase II subunit RPB7 [K03015]
  RNA polymerase II (547985): DNA-directed RNA polymerase II subunit RPB7 [K03015]
  100811292: DNA-directed RNA polymerase III subunit 1 [K03018; EC 2.7.7.6]
  100818991: DNA-directed RNA polymerase III subunit 2 [K03021; EC 2.7.7.6]
  100786622: DNA-directed RNA polymerases I and III subunit RPAC1-like [K03027]
  rpoA (3989329): RNA polymerase alpha subunit [K03040; EC 2.7.7.6]
  rpoB (3989291): RNA polymerase beta subunit [K03043; EC 2.7.7.6]
  rpoC1 (3989292): RNA polymerase beta' subunit [K03046; EC 2.7.7.6]
  rpoC2 (3989293): RNA polymerase beta'' subunit [K03046; EC 2.7.7.6]
  100780965: DNA-directed RNA polymerase III subunit RPC5 [K14721]
  100796185: DNA-directed RNA polymerase IV subunit 1 isoform X1 [K16250; EC 2.7.7.6]
  100810483: DNA-directed RNA polymerase IV subunit 1 isoform X1 [K16250; EC 2.7.7.6]
  100785844: DNA-directed RNA polymerase V subunit 1 [K16251; EC 2.7.7.6]
  100801412: DNA-directed RNA polymerase V subunit 1 [K16251; EC 2.7.7.6]
  100779425: DNA-directed RNA polymerases IV and V subunit 2 [K16252; EC 2.7.7.6]
  100815934: DNA-directed RNA polymerases IV and V subunit 2 [K16252; EC 2.7.7.6]
  100527862: DNA-directed RNA polymerase IV and V subunit 7 [K16253]
